Amino Acid Metabolism in Oceanisphaera psychrotolerans LAM WHM ZC
Subsystem of EMBL GEMs Oceanisphaera psychrotolerans LAM WHM ZC, a genome-scale metabolic model of Oceanisphaera psychrotolerans LAM WHM ZC. It holds 3 reactions and 3 genes.
The model file names no subsystems; reactions are grouped by the subsystem or pathway that their identifiers have in BiGG, VMH, KEGG or MetaCyc, so a group may be only a fragment of its pathway.

1. Carboxyspermidine dehydrogenase, EC 1.5.1.43
   L-Aspartate 4-semialdehyde + H+ + Nicotinamide adenine dinucleotide phosphate - reduced + Putrescine -> H2O + Nicotinamide adenine dinucleotide phosphate + Carboxyspermidine  (cytosol)
   Genes: WP_071472196.1

2. Carboxynorspermidine decarboxylase, EC 4.1.1.96
   H+ + Carboxyspermidine -> CO2 + Spermidine  (cytosol)
   Genes: WP_071472229.1

3. Ornithine transacetylase, EC 2.3.1.35
   N2-Acetyl-L-ornithine + L-Glutamate <-> N-Acetyl-L-glutamate + Ornithine  (cytosol)
   Genes: WP_071473928.1